L-homocysteine biosynthesis in Sphingomonas trueperi

Class: Amino-acid biosynthesis. Proteins placed by automatic annotation (unreviewed entries).

Sub-pathway: L-homocysteine from S-adenosyl-L-homocysteine
Step 1 of 1: adenosylhomocysteinase (EC 3.13.2.1). Genes: ahcY (GGR89_001337, A0A7X5XX94)
  S-adenosyl-L-homocysteine + H2O = L-homocysteine + adenosine [RHEA:21708]
